Tropane, piperidine and pyridine alkaloid biosynthesis - Nelumbo nucifera (sacred lotus)
KEGG pathway nnu00960
Organism: Nelumbo nucifera (sacred lotus) (Eukaryotes > Plants > Eudicots > Lotus family)
Projected from a reference pathway through KEGG orthologs, so not all of it need apply to this organism.
Class: Metabolism > Biosynthesis of other secondary metabolites

## Reactions
  Cadaverine => 5-Aminopentanal. Cadaverine + H2O + Oxygen <=> 5-Aminopentanal + Ammonia + Hydrogen peroxide (R06740, EC 1.4.3.21). Catalysed by primary-amine oxidase: 104591482, 104593101, 104596514, 104602256, 104611496.
  Phenylpyruvate => Phenyllactate. Phenyllactate + NAD+ <=> Phenylpyruvate + NADH + H+ (R01370, EC 1.1.1.237). Catalysed by hydroxyphenylpyruvate reductase: 104595178.
  Phenylpyruvate => Phenyllactate. Phenyllactate + NADP+ <=> Phenylpyruvate + NADPH + H+ (R01371, EC 1.1.1.237). Catalysed by hydroxyphenylpyruvate reductase: 104595178.
  L-Phenylalanine <=> Phenylpyruvate. L-Phenylalanine + 2-Oxoglutarate <=> Phenylpyruvate + L-Glutamate (R00694, EC 2.6.1.1, 2.6.1.5, 2.6.1.9). Catalysed by aspartate aminotransferase, chloroplastic: ASP5 (104589052); tyrosine aminotransferase: 104592560, 104599456, 104599457, 104608160; histidinol-phosphate aminotransferase: 104588574; aspartate aminotransferase, cytoplasmic: 104592600, 104595171; aspartate aminotransferase, mitochondrial: 104589736, 104597204, 104602468; bifunctional aspartate aminotransferase and glutamate/aspartate-prephenate aminotransferase: 104600083, 104605921.
  N-Methylputrescine => 1-Methylpyrrolinium. N-Methylputrescine + Oxygen + H+ <=> 1-Methylpyrrolinium + Hydrogen peroxide + Ammonia (R04027, EC 1.4.3.21). Catalysed by primary-amine oxidase: 104591482, 104593101, 104596514, 104602256, 104611496.
  Tropinone => Tropine. Tropine + NADP+ <=> Tropinone + NADPH + H+ (R02832, EC 1.1.1.206). Catalysed by tropinone reductase I: 104597108, 104597109, 104597110, 104607913.
